# Protein homeostasis > ubiquitin-proteasome system > N-degron pathways > Ac/N-degron pathway > Doa10 E3 ubiquitin ligase complex

Organism: Trochodendron aralioides
Source: MapMan bin assignment (PLAZA 5.0)

Protein homeostasis > ubiquitin-proteasome system > N-degron pathways > Ac/N-degron pathway > Doa10 E3 ubiquitin ligase complex > E3 ubiquitin ligase component Doa10 (4):
TAR381G0768, TAR063G0001, TAR628G0580, TAR381G0378

Protein homeostasis > ubiquitin-proteasome system > N-degron pathways > Ac/N-degron pathway > Doa10 E3 ubiquitin ligase complex > E2 ubiquitin-conjugating component Ubc32 (1):
- TAR362G0220

Protein homeostasis > ubiquitin-proteasome system > N-degron pathways > Ac/N-degron pathway > Doa10 E3 ubiquitin ligase complex > E2 ubiquitin-conjugating component Ubc33/34 (2):
TAR624G0656, TAR626G1627

Identifier: 19.2.1.1.1
Parent bin: Protein homeostasis > ubiquitin-proteasome system > N-degron pathways > Ac/N-degron pathway
Child terms with annotated genes: Protein homeostasis > ubiquitin-proteasome system > N-degron pathways > Ac/N-degron pathway > Doa10 E3 ubiquitin ligase complex > E3 ubiquitin ligase component Doa10 (4); Protein homeostasis > ubiquitin-proteasome system > N-degron pathways > Ac/N-degron pathway > Doa10 E3 ubiquitin ligase complex > E2 ubiquitin-conjugating component Ubc32 (1); Protein homeostasis > ubiquitin-proteasome system > N-degron pathways > Ac/N-degron pathway > Doa10 E3 ubiquitin ligase complex > E2 ubiquitin-conjugating component Ubc33/34 (2)
